A KEGG organism pathway
Organism: Enterobacter asburiae L1 (Prokaryotes > Bacteria > Enterobacteria > Enterobacter)
Genes are placed on KEGG's reference pathway by orthology. The organism may not use every step.

Genes
* fliE (DI57_05125): flagellar hook-basal body protein FliE [K02408]
* DI57_05120: flagellar M-ring protein FliF [K02409]
* fliG (DI57_05115): flagellar motor switch protein G [K02410]
* fliH (DI57_05110): flagellar assembly protein H [K02411]
* fliI (DI57_05105): ATP synthase [K02412; EC 7.4.2.8]
* fliJ (DI57_05100): flagellar biosynthesis chaperone [K02413]
* DI57_05095: flagellar hook-length control protein [K02414]
* fliL (DI57_05090): flagellar basal body-associated protein FliL [K02415]
* fliM (DI57_05085): flagellar motor switch protein FliM [K02416]
* fliN (DI57_05080): flagellar motor switch protein FliN [K02417]
* DI57_05075: flagellar biosynthesis protein FliO [K02418]
* fliP (DI57_05070): flagellar biosynthesis protein flip [K02419]
* fliQ (DI57_05065): flagellar biosynthesis protein FliQ [K02420]
* fliR (DI57_05060): flagellar biosynthesis protein FliR [K02421]
* DI57_05455: flagellar protein flhE [K03516]
* DI57_05450: flagellar biosynthesis protein FlhA [K02400]
* flhB (DI57_05445): flagellar biosynthesis protein FlhB [K02401]
* flgA (DI57_10425): flagellar basal body P-ring biosynthesis protein FlgA [K02386]
* DI57_10420: flagellar biosynthesis protein FlgB [K02387]
* flgC (DI57_10415): flagellar basal body rod protein FlgC [K02388]
* flgD (DI57_10410): flagellar basal body rod modification protein [K02389]
* flgE (DI57_10405): flagellar hook protein FlgE [K02390]
* flgF (DI57_10400): flagellar basal body rod protein FlgF [K02391]
* flgG (DI57_10395): flagellar basal body rod protein FlgG [K02392]
* flgH (DI57_10390): flagellar basal body L-ring protein [K02393]
* flgI (DI57_10385): flagellar basal body P-ring biosynthesis protein FlgA [K02394]
* flgJ (DI57_10380): flagellar rod assembly protein FlgJ [K02395]
* flgK (DI57_10375): flagellar hook protein FlgK [K02396]
* flgL (DI57_10370): flagellar hook protein FlgL [K02397]
* DI57_05155: flagellin [K02406]
* DI57_05150: flagellar cap protein FliD [K02407]
* fliS (DI57_05145): flagellar protein FliS [K02422]
* DI57_05140: flagellar biosynthesis protein FliT [K02423]
* DI57_05345: flagellar motor protein MotA [K02556]
* motB (DI57_05350): flagellar motor protein MotB [K02557]
* DI57_10430: Negative regulator of flagellin synthesis [K02398]
* DI57_10435: flagellar biosynthesis protein FlgN [K02399]
* DI57_05175: cystine transporter subunit [K02424]
* DI57_05170: flagella biosynthesis protein FliZ [K02425]
* DI57_00145: RNA polymerase sigma factor RpoD [K03086]
* DI57_05335: transcriptional regulator [K02403]
* DI57_05340: transcriptional regulator [K02402]
* DI57_20955: RNA polymerase factor sigma-54 [K03092]
* fliA (DI57_05165): flagellar biosynthesis sigma factor [K02405]

The pathway described above: Flagellar assembly - Enterobacter asburiae L1
KEGG pathway eau02040
Class: Cellular Processes > Cell motility

Related pathways
* Bacterial chemotaxis; Bacterial secretion system
